Solute transport > carrier-mediated transport > DMT superfamily > NST-TPT group > nucleotide sugar transporter (CSTLP)
Selaginella moellendorffii, MapMan bin assignment (PLAZA 5.0)

Identifier: 24.2.1.1.7
Parent bin: Solute transport > carrier-mediated transport > DMT superfamily > NST-TPT group

Genes assigned to this bin (2):
- SMO118G0063
- SMO141G0118
